Organism: Callithrix jacchus. Proteins placed by automatic annotation (unreviewed entries).

Sub-pathway: pyridoxal 5'-phosphate from pyridoxal
Step 1 of 1: pyridoxal kinase (EC 2.7.1.35). Genes: PDXK (F7FS98)
  pyridoxal + ATP = pyridoxal 5'-phosphate + ADP + H(+) [RHEA:10224]
  pyridoxine + ATP = pyridoxine 5'-phosphate + ADP + H(+) [RHEA:25108]
  pyridoxamine + ATP = pyridoxamine 5'-phosphate + ADP + H(+) [RHEA:25104]

Sub-pathway: pyridoxal 5'-phosphate from pyridoxine 5'-phosphate
Step 1 of 1: pyridoxal 5'-phosphate synthase (EC 1.4.3.5). Genes: PNPO (F7FVG7)
  pyridoxine 5'-phosphate + O2 = pyridoxal 5'-phosphate + H2O2 [RHEA:15149]
  pyridoxamine 5'-phosphate + O2 + H2O = pyridoxal 5'-phosphate + H2O2 + NH4(+) [RHEA:15817]

Not placed at a step:
Other members. Genes: PNPO (A0A2R8MXV6), PDXK (A0ACM8R019)

Pathway: pyridoxal 5'-phosphate salvage (cofactor metabolism) in Callithrix jacchus.
